Galactose metabolism in Raineyella fluvialis

Class: Carbohydrate metabolism. Proteins placed by automatic annotation (unreviewed entries).

Member: UDP-glucose 4-epimerase (EC 5.1.3.2). Genes: galE (Rai3103_05645, A0A5Q2FA25)
  UDP-alpha-D-glucose = UDP-alpha-D-galactose [RHEA:22168]
